Minicystis-rosea (paromita98/RECONSTRUCTION-OF-GENOME-SCALE-METABOLIC-MODEL): coumarin biosynthesis (via 2-coumarate)
Organism: Minicystis rosea
15 reactions and 1 gene.

1. cellobiose glucohydrolase (rxn00020_c0), EC 3.2.1.21
   H2O + CELB → 2 beta-D-Glucose  (cytosol)
   Genes: NZ_CP016211_1_3885869_3887206

2. cellobiose glucohydrolase (rxn00222_c0), EC 3.2.1.21
   H2O + CELB → 2 D-Glucose  (cytosol)
   Genes: NZ_CP016211_1_3885869_3887206

3. beta-glucosidase (methyl-alpha-D-glucoside) (rxn09978_c0), EC 3.2.1.21
   H2O + alpha-Methyl-D-glucoside ⇌ D-Glucose + Methanol  (cytosol)
   Genes: NZ_CP016211_1_3885869_3887206

4. beta-glucosidase (rxn09979_c0), EC 3.2.1.21
   H2O + beta-Methylglucoside ⇌ D-Glucose + Methanol  (cytosol)
   Genes: NZ_CP016211_1_3885869_3887206

5. beta-D-Glucosyl-2-coumarinate glucohydrolase (rxn03402_c0), EC 3.2.1.21
   H2O + beta-D-Glucosyl-2-coumarinate → D-Glucose + 2-Coumarinate  (cytosol)
   Genes: NZ_CP016211_1_3885869_3887206

6. D-Glucoside glucohydrolase (rxn06403_c0), EC 3.2.1.21
   H2O + D-Glucoside → D-Glucose + ROH  (cytosol)
   Genes: NZ_CP016211_1_3885869_3887206

7. Cyanoglycoside glucohydrolase (rxn06823_c0), EC 3.2.1.21
   H2O + Cyanoglycoside → D-Glucose + Cyanohydrin  (cytosol)
   Genes: NZ_CP016211_1_3885869_3887206

8. cellobiose glucohydrolase (rxn15007_c0), EC 3.2.1.21
   H2O + beta-Cellobiose → 2 beta-D-Glucose  (cytosol)
   Genes: NZ_CP016211_1_3885869_3887206

9. cellobiose glucohydrolase (rxn15033_c0), EC 3.2.1.21
   H2O + alpha-Cellobiose → 2 ALPHA-D-GLUCOSE  (cytosol)
   Genes: NZ_CP016211_1_3885869_3887206

10. Cyanoglycoside glucohydrolase (rxn15501_c0), EC 3.2.1.21
   H2O + Cyanoglycoside → beta-D-Glucose + Cyanohydrin  (cytosol)
   Genes: NZ_CP016211_1_3885869_3887206

11. Cyanoglycoside glucohydrolase (rxn15502_c0), EC 3.2.1.21
   H2O + Cyanoglycoside → Cyanohydrin + ALPHA-D-GLUCOSE  (cytosol)
   Genes: NZ_CP016211_1_3885869_3887206

12. beta-D-Glucosyl-2-coumarinate glucohydrolase (rxn15505_c0), EC 3.2.1.21
   H2O + beta-D-Glucosyl-2-coumarinate → beta-D-Glucose + 2-Coumarinate  (cytosol)
   Genes: NZ_CP016211_1_3885869_3887206

13. beta-D-Glucosyl-2-coumarinate glucohydrolase (rxn15506_c0), EC 3.2.1.21
   H2O + beta-D-Glucosyl-2-coumarinate → 2-Coumarinate + ALPHA-D-GLUCOSE  (cytosol)
   Genes: NZ_CP016211_1_3885869_3887206

14. 1,4-beta-D-Glucan glucohydrolase (rxn15575_c0), EC 3.2.1.21
   H2O + Cellulose → beta-D-Glucose  (cytosol)
   Genes: NZ_CP016211_1_3885869_3887206

15. Extracellular cellulose degradation (rxn90112_c0), EC 3.2.1.21
   499 H2O + Cellulose-e0 → 500 D-Glucose  (extracellular space)
   Genes: NZ_CP016211_1_3885869_3887206